Gut microbiome atlas model msp_0705: Exchange and demand reactions
Organism: unclassified Lachnoclostridium (metagenomic species pangenome msp_0705)
131 reactions.

Boundary reactions, boundary, both ways: Cl-; Cu2+; Mg; Ca2+; H2O; H2; Fe2+; fe3; L-Alanine; L-Arginine; L-Asparagine; L-Aspartate; L-Cysteine; L-Glutamate; L-Glutamine; L-Histidine; L-Isoleucine; L-Leucine; L-Lysine; L-Methionine; L-Phenylalanine; L-Threonine; L-Tryptophan; L-Tyrosine; L-Valine; Glycine; L-Proline; Mn2+; Co2+; Folate; H+; Zn2+; L-Serine.

Boundary reactions, boundary, closed by default: Sulfate; O2; H2S; Allantoin; Amylotriose; BIOT; Cytidine; Cytosine; D-Alanine; Deoxyguanosine; Deoxyinosine; Deoxyuridine; D-Serine; Glycerol; GSH; Guanine; Homocysteine; L-Inositol; Ornithine; PPi; XAN; 5'-Deoxyadenosine; Calomide; Cbl; Citrate; Cys-Gly; Glycolaldehyde; Maltohexaose; Methanol; N-Acetyl-D-glucosamine; Putrescine; Spermidine; Taurine; Thiamin; Tryptamine; Tyramine; Oxidized glutathione; Adenine; Nicotinamide; D-Glutamate; Siroheme; Menaquinone 7; 2-Demethylmenaquinone 8; Menaquinone 8; Ubiquinone-8; Neu5Ac; Nicotinamide ribonucleotide; 1,2-Diacyl-sn-glycerol dioctadecanoyl; Oxalate; L-Fucose; Arabinan; Amylose; H2O2; Sulfite.

Boundary reactions, boundary, leaves the system: NH3; Biomass; Butyrate; D-Lactate; Ethanol; Formate; L-Lactate; Propionate; CO2; Acetate; Succinate; Acetaldehyde; Choline; Acetoacetate; Formaldehyde; Fumarate; indol; Isovaleric acid.

Boundary reactions, boundary, enters the system: Nitrite; Phosphate; D-Glucose; Adenosine; AMP; Deoxyadenosine; Deoxycytidine; D-Ribose; Heme; HYXN; Inosine; LACT; L-Arabinose; Maltose; Niacin; Pyridoxal; Riboflavin; Sucrose; Thyminose; Uracil; Uridine; PAN; D-Fructose; D-Mannose; beta D-Galactose; Starch.